5-methoxycarbonylmethyl-2-thiouridine-tRNA biosynthesis in Mastacembelus armatus

Class: tRNA modification. Proteins placed by automatic annotation (unreviewed entries).

Member: molybdopterin-synthase adenylyltransferase (EC 2.7.7.80); molybdopterin synthase sulfurtransferase (EC 2.8.1.11). Genes: MOCS3 (A0A3Q3RZL7)
  [molybdopterin-synthase sulfur-carrier protein]-C-terminal Gly-Gly + ATP + H(+) = [molybdopterin-synthase sulfur-carrier protein]-C-terminal Gly-Gly-AMP + diphosphate [RHEA:43616]
  [molybdopterin-synthase sulfur-carrier protein]-C-terminal Gly-Gly-AMP + S-sulfanyl-L-cysteinyl-[cysteine desulfurase] + AH2 = [molybdopterin-synthase sulfur-carrier protein]-C-terminal-Gly-aminoethanethioate + L-cysteinyl-[cysteine desulfurase] + A + AMP + 2 H(+) [RHEA:48612]
Member: molybdopterin synthase sulfurtransferase (EC 2.8.1.11); molybdopterin-synthase adenylyltransferase (EC 2.7.7.80). Genes: MOCS3 (A0A3Q3LLV8)
  [molybdopterin-synthase sulfur-carrier protein]-C-terminal Gly-Gly-AMP + S-sulfanyl-L-cysteinyl-[cysteine desulfurase] + AH2 = [molybdopterin-synthase sulfur-carrier protein]-C-terminal-Gly-aminoethanethioate + L-cysteinyl-[cysteine desulfurase] + A + AMP + 2 H(+) [RHEA:48612]
  [molybdopterin-synthase sulfur-carrier protein]-C-terminal Gly-Gly + ATP + H(+) = [molybdopterin-synthase sulfur-carrier protein]-C-terminal Gly-Gly-AMP + diphosphate [RHEA:43616]
Member: tRNA carboxymethyluridine synthase (EC 2.3.1.311). Genes: ENSMAMG00000006874.2 (A0A3Q3L838)
  uridine(34) in tRNA + acetyl-CoA + S-adenosyl-L-methionine + H2O = 5-(carboxymethyl)uridine(34) in tRNA + 5'-deoxyadenosine + L-methionine + CoA + 2 H(+) [RHEA:61020]
Other members. Genes: ENSMAMG00000003741.2 (A0A3Q3KVY3), CTU1 (A0A3Q3KZK8), CTU2 (A0A3Q3LHN1), ENSMAMG00000009905.2 (A0A3Q3LKD3), ENSMAMG00000011006.2 (A0A3Q3LQ26), ENSMAMG00000012030.2 (A0A3Q3LXB0), URM1 (A0A3Q3RXR4), ENSMAMG00000020352.2 (A0A3Q3ST86)
